# AS2 targets

Organism: Arabidopsis thaliana
Source: PlantRegMap
Method: promoter motif matches that lie in conserved elements or pass the FunTFBS conservation filter

Targets with a functional binding site (FunTFBS) (327):
2-Cys Prx B, ABCG28, AGD1, AGO5, AN, ARO1, AT1G01250, AT1G01920, AT1G02330, AT1G04778, AT1G04945, AT1G05136, AT1G10740, AT1G11040, AT1G11990, AT1G12050, AT1G12100, AT1G13380, AT1G14230, AT1G14970, AT1G15825, AT1G15830, AT1G16430, AT1G18560, AT1G20290,
AT1G20580, AT1G20890, AT1G21610, AT1G25240, AT1G25360, AT1G27000, AT1G30890, AT1G36150, AT1G43245, AT1G47380, AT1G47900, AT1G51650, AT1G54930, AT1G55880, AT1G55890, AT1G56180, AT1G56190, AT1G58150, AT1G58684, AT1G58983, AT1G59359, AT1G62970, AT1G63850, AT1G65550, AT1G67792,
AT1G69070, AT1G70630, AT1G71020, AT1G74240, AT1G74330, AT1G74370, AT1G75340, AT1G77480, AT1G79260, AT1G80550, AT2G01820, AT2G04540, AT2G07768, AT2G10550, AT2G10608, AT2G13422, AT2G14810, AT2G18090, AT2G18400, AT2G18410, AT2G20060, AT2G20784, AT2G21680, AT2G23118, AT2G25800,
AT2G29770, AT2G29780, AT2G30560, AT2G32090, AT2G34380, AT2G35040, AT2G35050, AT2G37580, AT2G37980, AT2G38660, AT2G39260, AT2G39270, AT2G39518, AT2G39530, AT2G45860, AT2G46160, AT2G47340, AT2G47370, AT2G48080, AT3G01790, AT3G01800, AT3G02080, AT3G03100, AT3G03230, AT3G03320,
AT3G04350, AT3G10680, AT3G12502, AT3G12835, AT3G13275, AT3G13277, AT3G14060, AT3G15260, AT3G19630, AT3G19940, AT3G21351, AT3G22000, AT3G22100, AT3G22470, AT3G26490, AT3G45040, AT3G45050, AT3G45400, AT3G45880, AT3G49890, AT3G50230, AT3G52860, AT3G54000, AT3G55160, AT3G57170,
AT3G58140, AT3G61100, AT3G61105, AT3G61550, AT3G62810, AT4G01270, AT4G01400, AT4G11870, AT4G13720, AT4G14145, AT4G15830, AT4G16710, AT4G17920, AT4G18460, AT4G18465, AT4G19150, AT4G19220, AT4G20550, AT4G21300, AT4G21926, AT4G23050, AT4G24231, AT4G25680, AT4G26490, AT4G26542,
AT4G28800, AT4G29310, AT4G29890, AT4G30097, AT4G31150, AT4G31230, AT4G31260, AT4G31265, AT4G32350, AT4G32700, AT4G34270, AT5G01710, AT5G01712, AT5G01910, AT5G05200, AT5G05210, AT5G06120, AT5G06280, AT5G07650, AT5G07890, AT5G07900, AT5G10130, AT5G10710, AT5G11840, AT5G12880,
AT5G14050, AT5G14530, AT5G14860, AT5G16220, AT5G16980, AT5G18180, AT5G19300, AT5G19960, AT5G24170, AT5G25420, AT5G27390, AT5G28660, AT5G28750, AT5G40500, AT5G42770, AT5G42950, AT5G44345, AT5G44400, AT5G44574, AT5G46030, AT5G46390, AT5G47180, AT5G51110, AT5G51130, AT5G55380,
AT5G55600, AT5G56140, AT5G58980, AT5G60750, AT5G60963, AT5G61412, AT5G63290, AT5G63300, AT5G63550, AT5G65260, AT5G65445, AT5G65540, ATE1, ATK4, ATL43, ATMG00140, ATMG00750, ATMG00960, ATPUP13, ATRER1C1, BB, BEH3, BRCA2B, CBL3, CESA2,
COP13, COPT3, CPK1, CYP89A5, CYTC6A, DAA1, DEAR2, DEG2, DI21, DPMS1, DRB4, EDR1, ELF4, ELF7, emb2737, ENO1, ESP1, EULS3, FACE2, FBL17, FIS1B, FLD, FLK, GASA5, GAUT15,
GBF3, GCL2, GH9B18, HD2C, Hrd1A, HUB2, IDH-V, IMD2, IMS1, IPP2, IRE, Lhca5, LPA66, LRX3, MED22B, MLO13, MLO9, MTM1, MYBR1, NAC015, NAC070, NAC077, nad4L, NADK3, NADP-ME3,
NAP7, NF-YC4, NFXL2, NHX3, NPY2, NUDT12, p24beta2, PAA1, PDF2, PDIL5-1, PERK14, PERK7, PNM1, PRORP2, PRS3, PUB18, QUA1, RABA4a, RABA4C, RFC1, RKF2, RMI1, RNS2, RPL24, RPL3P,
RPL4, RPS28, RS27A, RS31a, SDN2, SEC8, SIZ1, SK20, SK21, SOS5, SPP, SUC2, SULA, SWI3C, TAFII15, TED7, TEX1, Tic20-I, TRI, UBP17, UBP7, VFB1, VFB2, VIK, WRKY32,
XXT4, XXT5

Targets with a motif in a conserved element (1156):
AT4G06599, AT1G52220, AT3G63480, AT2G48100, AT1G16650, RHL2, AT5G55505, AT4G20300, TAF12, AT1G48650, AT4G14358, LCD, AT3G01705, IBS1, AT2G27980, AT2G24030, AT3G53870, AT2G22100, FBS4, AT2G47870, AT2G37470, EGY1, AT3G57570, NIT4, AT2G31240,
POR C, AT3G59980, AT1G77620, Fes1C, AT4G01883, AT3G24860, AT4G29560, MUR3, UMAMIT42, AT4G38781, RFC3, AT3G48460, MRL1, EXO70B1, AT3G26630, AT1G09490, NRPB2, AT1G03260, AT1G13040, AT5G62065, ATS1, AT2G36240, AT2G28920, ABCG4, BBM,
AT5G37930, 4CL1, AT4G00695, AT1G55152, AT2G07756, ATMG00660, SUVH3, AT5G41680, MAPKKK5, AT1G09870, AT2G07725, ORC4, CR4, AT5G19680, EMB1923, ABO6, AT5G67010, AT4G24160, AT3G12260, ccmFC, AT3G04780, LTO1, PREP2, HVA22H, ATDAD1,
SNRK2.5, MEF9, AT5G67411, TERT, AT2G27330, LBD7, AT4G29870, MLH1, AT4G08455, AT3G55410, HDA14, AT5G02570, AT2G07757, AT5G65400, CRR3, AT3G25910, AT5G07760, AT1G15930, AT5G66960, AT5G04670, AT4G36520, AT1G21528, AT3G59470, SESA2, DOT4,
LHB1B2, CAB3, FRS1, HB51, AT5G08540, AT5G02060, RLP51, AT5G51540, AT3G08750, AT3G05300, AT3G02060, CH1, AT3G06520, AT2G39000, KIWI, CLF, AT2G35200, AT4G27100, AT3G11460, VAM3, AGP16, AT4G01880, AT3G11640, WIN1, AT4G10630,
AT4G04790, AT1G18680, ABCB12, PA200, AT1G66800, AT2G45530, TIC21, AT2G37362, AT5G15820, ZEU1, AT5G43590, AT5G42110, AT3G09670, ATMG00950, AT3G16300, NRT2.5, OVA9, AT4G00893, AT5G55220, TOC132, AT5G53340, AT3G16040, ZIM, ATSLY1, AT5G54040,
AT5G07152, PSAH2, AT3G01170, WRKY27, PLA2-DELTA, BARD1, VPS20.2, CPK16, AT1G65020, UNE11, LPA1, AT2G28480, DECOY, PRR9, AT4G18490, FEZ, HIPP22, AT4G26095, AT3G60480, AT1G10800, AT5G14850, ISI1, AT5G26890, AT4G19900, AT4G38780,
ERF14, AT3G04820, AT3G20530, AT1G52510, AT3G62422, EC1.5, SIK1, MRPL11, AT3G15251, AT3G01940, Tic20-II, AT1G74630, AT5G47490, AT3G63400, PP2A-1, AT1G52930, MEF29, AT3G17626, AT1G24290, AT1G48550, AT5G32017, AT5G58490, AT2G47020, AT3G61540, AT3G44370,
AT3G06320, TRS120, PAP16, AT5G09570, AT5G11330, BAS1, ALF4, AT3G17620, IYO, AT3G56160, AT2G41178, RBP47B, MGDC, AT4G14170, AT1G03270, AT3G52440, HAM1, AT1G10810, AT4G02820, AT3G04980, FYPP3, AT2G22120, AT1G55930, AT3G21680, AT4G27090,
AT3G25120, AT2G36430, AT4G26055, CSLG1, NIMIN-3, ET2, ACP3, AT2G47850, AT2G33847, LSMT-L, AT5G46910, YLMG2, AT2G05765, AT2G23390, HHP2, AT2G22110, AT5G27970, ECP63, MIR848, ALPHA-VPE, AT3G56870, AT3G11450, AT3G61720, SIP2, ENODL7,
AT2G45320, AT4G36580, AT5G04885, AT4G31430, AT5G63070, AT5G24450, AT2G07746, GGH1, AT1G21651, AT1G53530, AT4G06534, SKB1, AT3G57110, AT1G24350, AT3G15250, EBS5, AT1G60080, AT5G66230, ARLA1D, AT1G16445, AT3G19780, ATMG00030, GAE1, AT4G02465, TOP1BETA,
AT5G60700, AT2G23920, AT1G78620, ATMG00640, AT1G28390, CXIP4, APS4, ASN3, AT4G28652, AT3G13223, NRAMP5, AT2G31018, AT4G26230, TBL11, ISPD, AT5G16230, AT5G16860, NOXY2, AT4G28010, AT1G11510, UMAMIT43-psi, AT3G62620, AT1G12244, AT1G08390, PGK1,
AT5G05370, CLPX, AT5G53920, AT1G65230, AT1G08210, AT3G61260, AT2G39805, CESA9, AT5G64401, AT5G67630, AT5G11350, AT5G55210, ATSTE24, PDE320, AGL44, AT3G42660, AT5G66860, MMH-1, IDD5, AT3G25716, LON2, PHT4;5, ILP1, FEI1, TRIP-1,
ITPK4, AT2G39910, AT3G47020, atpF, AT2G17850, AT1G68875, AT3G03305, MORF6, AT4G04360, HVA22K, AT2G41225, NEF1, AT1G56085, AT1G64107, AT5G01780, AT4G14805, CNGC18, AT5G65685, NFD4, AT3G01720, MYC3, RRF, AT5G67610, OSM34, PHB4,
AT5G01175, DCL3, AT2G27480, PEN3, MYB42, AT3G24570, AT4G23840, AT-HF, AT1G06060, AT3G18950, EMB2757, AT2G43800, AT2G36200, AT2G20250, PMR5, AT1G75335, EXL6, AT1G66460, SECA2, emb1967, AT3G23090, AT4G00305, AT5G16130, AT4G32265, AT1G61770,
EMB175, AT5G65207, AT2G24390, BZIP53, AT3G56020, AT3G49400, GONST2, AT5G18140, DG1, AT3G16710, AT1G09230, STV1, LCV2, COR27, ECR1, GATA1, EMB3129, AT3G59068, AT5G07960, AT2G06960, PUB23, AT3G09860, UPL1, AT1G27750, AT5G57460,
SKIP6, AT3G07530, AT2G44730, AT2G01020, AT5G15880, AT3G50800, AT5G07950, BRM, FUS5, IQD10, FLS1, PSAO, CHLI1, AT4G38932, LCV1, AT5G58610, AT1G12510, AT3G54510, SEH1H, AT3G52960, AT4G26225, AT1G14810, AT1G11640, SIGC, AT5G60460,
AT1G28160, AT5G17270, AT4G24860, DIC3, AT2G27505, AT2G42230, IRX3, AT5G58000, AT2G21290, AT5G19900, AT5G12120, AT2G02900, AT1G15530, AT5G19950, AT4G24880, SCI1, LTPG1, AT4G39150, AT5G51140, AT2G37320, LCAT3, AT4G38200, BETA-OHASE 2, AT3G46750, AT1G05840,
AT5G58110, AT2G05720, AT3G62950, PSAT1, AT5G60370, AT5G14730, AT5G13720, AT2G27340, TTN8, AT2G17975, AT1G48560, AT3G53640, AT3G46570, ABCI20, PEP, AT2G21780, HDG11, AT1G71280, CalS7, AT3G57157, PEX1, AT1G71828, AT3G48298, SLO1, AT5G41850,
AT5G66220, AT1G26660, P4H2, AT4G31530, AT5G53070, AT3G49200, AT5G50460, AT3G09410, AT1G22730, AT3G47940, AT3G58110, LSF2, AT3G62370, AT2G31610, AT5G27990, PAB2, AT5G01940, AT3G17090, BMY2, AT4G21720, AT3G06270, AT3G44190, FLA20, AT5G02830, PFK2,
AT4G02900, FHIT, AT2G45023, PUB39, AT5G38212, AT2G35820, AT2G45620, SYN1, AT4G17210, AT4G03620, BAC2, AT4G18940, ABO5, AT2G02400, BUG22, AT1G31410, AT3G06180, AT1G06020, EXO70B2, AT5G62840, AT3G27825, AT4G00890, RALF23, RIN1, AT5G11480,
SEC15B, AT5G67510, RUS1, RBL2, IAA19, PEX13, AT1G14345, AT5G61620, NHL22, AT1G55710, AT2G17970, AT5G07140, AT2G37195, ATCG01170, LLG3, AT5G62580, AT4G01210, AT1G52310, AT4G11985, AT2G35945, AT3G15055, AT1G08280, AT2G45260, AT5G24980, NF-YB11,
AT3G26360, TIM23-1, CINV2, AE7, AT1G61350, FIP2, PTAC6, AT5G44290, EML1, ATMG00665, HMGB2, AT2G39620, SUS2, NHL25, AT2G27660, SEN1, AT3G19274, AT1G06470, emb2734, AT4G33905, APX6, AT2G01710, AT2G47530, AT4G28005, AT3G06780,
ELO3, 3BETAHSD/D1, FLDH, AT3G53860, AT4G25410, RAD23C, AT2G20920, DAG2, RPS10B, CCS, AT1G03150, AT5G58530, AT5G66470, AT1G20691, AT4G25770, AT5G11280, ABCI19, RABA1i, EMB2762, AT3G22410, AT1G07100, AT1G30820, NAGK, SKIP2, PRL1,
AT1G11125, NDL1, rpl2, ERF38, AT5G60590, AT4G35510, AT5G25240, CYCD5;1, AT2G17030, AT5G51510, EMB1789, AT5G52390, AT3G01513, AT4G00342, AT1G53220, SESA3, AT2G22400, ACA11, AT3G61810, FBH4, AT4G36050, AT4G17085, AT2G43140, AT5G54090, ATML1,
AT3G01850, SWC2, ISPF, AT4G10815, AGL30, AT1G20480, DHAR1, RSH4, AT3G08600, AT1G68872, AT4G10800, CSP3, AT1G28540, AT1G11740, AT2G01021, MS3, AT1G21350, bHLH11, AT3G03150, UKL3, AT1G29030, AT1G72170, MRH2, MT2A, AT2G41760,
EMB1303, MDAR1, AT4G14350, PDE331, APL4, PAS2, RAB1C, AT4G32785, AT3G61800, AT5G20810, AT2G47690, AT2G24380, AT3G52460, AT3G51980, AT3G14880, AT5G20220, AT3G14920, ARP, ROP1, ATMG01380, AT2G26450, SDR5, TOM2B, AT3G17640, PAP15,
SK2, AT1G71850, AT2G14255, AT5G16420, AT5G53742, AT-IE, AT3G08910, CRK24, AT5G07135, ATMG00060, AT4G34840, HIT3, AT4G29490, AT1G03820, AT3G52630, P5CS1, TIP2;2, AT3G58760, TIR1, AT5G09876, FSD3, AT1G29240, AT5G55580, AT2G18780, TBL7,
AT2G20970, AT4G17590, PPa3, DTA4, VAB1, EFS, AT3G50130, AT2G35490, SVR1, AGP22, AT1G74929, RHD3, AT1G32415, AT1G21770, AT1G73470, AT2G44970, AT4G25330, PAI1, PDC2, CCR3, AT5G18200, RBP47A, LFY, AT3G44010, AT4G33310,
AT3G12970, RECA3, SLT1, PLAT2, XPO1B, AT1G33415, AT4G27380, AT1G17330, SUS6, AT2G47360, HB5, GCP4, OLEO1, NET3A, AT5G25070, AT2G42220, AT1G02350, AT5G53850, SAG29, AT4G09649, AT5G66520, AT3G09360, AT3G58050, AT3G12685, AT5G02710,
AT1G21320, AT1G13610, AT3G11960, AT2G43550, GAUT4, AT5G61865, AT3G15357, MYB5, AT1G63290, AT2G05910, AT5G65170, TGA1, RWA3, OFP16, AT3G45830, NF-YB10, AT4G02620, AT5G43410, AT1G49650, AT1G08710, MEE65, GSL11, AT3G04490, AT1G10652, AT4G17760,
AT4G26555, AT2G17170, MLO4, VIIIB, AT1G48950, TSK, GIP1, AT3G58530, AT5G64680, DAR2, KRP2, AT5G66840, AT3G16350, AT2G24370, SAC3B, AT5G18525, AT5G39535, AtSPO22, AT4G26480, EMB3143, AT2G35810, AT4G29120, AT5G64670, BGLU46, ATMG01110,
BIOF, AT5G59740, APG5, HEN4, AT3G47010, AT2G44735, TOC75-III, AT5G15190, APX3, AT4G09830, AT2G20330, AT5G65490, AT3G30580, AT5G61350, PI-4KBETA1, AT4G08460, GlcNAc1pUT1, ENA, AT4G33355, AT5G60670, AT2G40660, WAG1, AT5G26749, AT4G16650, AT3G13335,
FMO GS-OX5, ATG18D, AT1G08592, AT1G21281, DRS1, AT2G46150, AT5G14280, AT3G13880, AT1G02160, AT5G41675, AT1G09421, TEL2, GCP1, AT3G57100, AT5G06755, EHD2, AT3G48490, AT5G18790, LACS6, AT2G21220, AT1G79290, AT1G76590, FER3, MES9, AT4G39745,
SAR1, AT3G49130, GLCAK, AT5G52370, AT3G61715, PDCB5, AT4G10750, DOT2, MAML-4, ATCG01160, LPPbeta, AT4G38520, AT2G01070, PRP39-2, PFK6, LCL1, AT1G77040, OGG1, EDA9, EXPB3, AT1G03760, CYP76C5, AT3G45820, AIRP1, AT5G54970,
AT4G08580, ALDH5F1, GLY2, AT4G01310, AT5G55680, RAD54, AGO3, ORP1A, AT1G50890, AT5G60430, AT3G10950, CPB, CLPR1, MSH3, AT1G04470, AT1G16025, AT2G31410, AT1G54310, AT2G17020, EMB2754, AT4G36635, AT3G60310, GSL8, GAMMA CA3, MEE69,
AT1G23670, MAP65-1, XIF, AT5G05965, AT3G04830, AT2G36300, ccmFN1, AT3G05835, ALG3, AT4G26400, AT3G47850, OCP3, BPS1, FHY1, CAT5, AT1G56000, AT2G21960, AT4G03630, AT1G44920, AT1G09170, AUG5, RPK2, AT2G17320, PRP39, AT5G45740,
GPCR, GH3.1, AT2G47680, AT2G40480, AT1G05720, PRA1.B3, PLP8, AT4G39952, AT3G48810, AT5G24750, PDIL1-5, AT5G05670, SUVR5, STK, LBD19, MAP65-8, RAPTOR1, AT4G30845, AT2G26355, AT5G49110, ATG10, ICME-LIKE2, AT3G49410, AT4G25550, LHCB4.2,
AT1G04390, VPS15, AT3G49930, AT1G80720, AT5G50350, VAR3, AT1G24050, SHM6, AT4G39986, EMB1241, AT5G44230, AT4G28000, ATCG00970, AT1G62978, AT1G67190, AT3G51000, AT2G39520, AT2G17630, AT1G21280, AT1G63980, AT1G34110, AT4G31520, AT5G53440, BZIP61, AT2G41670,
AT4G20790, AT4G23820, AT5G02815, AT1G27570, AT2G31600, emb1473, AT4G18400, ALE2, AT1G73885, AT1G15840, ZPR3, AT1G72090, AT2G45315, AT4G21520, AT4G19985, WOX11, AT1G61415, CKB2, AT4G32990, AT1G02960, AT5G14080, AT1G69587, ATMG00230, AT1G77420, AT2G28200,
AT5G05250, ATCG00200, CLUB, RTL1, CYC1BAT, AT5G17370, AT4G11790, SAD2, AT1G51160, PAC, AT5G01365, MYB119, RIBA3, AGP18, AT3G28695, AT3G29330, AT3G41979, AT1G06050, ACA4, MOS7, TT8, AKR2, CK1, ESP3, AT3G24530,
AT1G61450, AT4G00895, AT1G12130, AT5G26114, AT1G66190, MBAC1, AT3G07185, ROS3, CXIP1, AT2G43720, ABCD2, PHR1, AT4G10740, AT1G36020, AT5G58480, AT3G54250, AT4G07950, APG10, AT4G18740, AT1G55265, AT5G50890, HSF1, AT5G08450, AT1G62333, ATMG00390,
AT1G20430, AT5G56940, TRM10, ATMG00190, VHP2;2, AT2G24550, RLK902, AT1G76020, ORC3, ASIL2, AT4G15890, AT2G01060, ATMG01370, AT2G32970, AT5G06560, SCL21, ATMG00020, AT5G49840, AT2G34970, AT5G19570, AT5G23130, AT2G42510, AT5G16340, AT3G58020, OVA1,
AT1G01770, AT5G04440, BET10, SECE1, PRMT3, TUB8, CYC3B, AT5G57970, AT2G23321, TPPJ, AT5G58030, AT1G71780, AT2G35859, AT1G06720, ATCG00960, AT5G55670, PP2A-3, AT2G44255, AT5G51150, AT1G10720, AT4G01865, AT4G31450, Tic20-IV, AT2G36854, HTB2,
AT5G24500, AT3G12930, AT1G24040, AT1G01910, AT5G10700, AT2G47895, ftsh10, AT3G04160, POP4, AT3G11100, AT3G10470, AT1G32220, AT3G53650, AT5G18150, MLO7, AT5G04480, AT5G18920, AT5G65495, AT4G36600, AT1G62590, AT3G11070, LysoPL2, AT1G09730, AT1G31960, AT5G35100,
HOS1, AT5G02280, SBI1, LWD2, AT3G61010, LHB1B1, AT4G29480, AT5G47690, CFM2, AT3G24518, CFIM-25, AT5G08110, AT3G49370, AT3G30380, AT4G23520, AT3G01620, AT4G39270, AT3G51915, GL3, ATMAP65-6, GAUT3, AT1G73750, CCD7, AT1G29250, OWL1,
NRPC1, AT4G03635, MSR2, AT2G07765, AT1G02890, YLS8

Transcription factor gene: AT1G65620
Family: LBD
Product: Lateral organ boundaries (LOB) domain family protein
